Organism: Clostridium luticellarii. Proteins placed by automatic annotation (unreviewed entries).

Sub-pathway: CDP-diacylglycerol from sn-glycerol 3-phosphate
Step 3 of 3: phosphatidate cytidylyltransferase (EC 2.7.7.41). Genes: cdsA (CLLU_04860, A0A2T0BR94)
  a 1,2-diacyl-sn-glycero-3-phosphate + CTP + H(+) = a CDP-1,2-diacyl-sn-glycerol + diphosphate [RHEA:16229]

Pathway: CDP-diacylglycerol biosynthesis (phospholipid metabolism) in Clostridium luticellarii.
